pyrimidine deoxyribonucleotides de novo biosynthesis II

Organism: Cicer arietinum ICC4958
Source: Carietinum_icc4958Cyc enzyme list, placed on PMN pathways by enzyme name (computationally predicted pathway/genome database)

Reactions in order:
1. formate + CTP + H+ => dCTP + CO2 + H2O (EC 1.1.98.6; RXN0-723)
   no enzyme is linked to this step in the database
2. H+ + H2O + dCTP => ammonium + dUTP (EC 3.5.4.13; DCTP-DEAM-RXN)
   no enzyme is linked to this step in the database
3. formate + UTP + H+ => dUTP + CO2 + H2O (EC 1.1.98.6; RXN0-724)
   no enzyme is linked to this step in the database
4. dUTP + H2O => H+ + dUMP + diphosphate (EC 3.6.1.23, 3.6.1.9; DUTP-PYROP-RXN)
   enzyme: dUTP diphosphatase, encoded by Ca_13103, Ca_13159, Ca_23699, Ca_24490, Ca_27989
   follows step 2
5. a 5,10-methylenetetrahydrofolate + dUMP => dTMP + a 7,8-dihydrofolate (EC 2.1.1.45; THYMIDYLATESYN-RXN)
   enzyme: thymidylate synthase, encoded by Ca_14468, Ca_18856
6. ATP + dTMP => ADP + dTDP (EC 2.7.4.12, 2.7.4.13, 2.7.4.9; DTMPKI-RXN)
   enzyme: dTMP kinase, encoded by Ca_01778
7. ATP + dTDP => ADP + dTTP (EC 2.7.4.6; DTDPKIN-RXN)
   no enzyme is linked to this step in the database

Genes (8): Ca_13103, Ca_13159, Ca_23699, Ca_24490, Ca_27989, Ca_14468, Ca_18856, Ca_01778

Identifier: PWY-7187
Pathway class: Pyrimidine Deoxyribonucleotide De Novo Biosynthesis
Part of: superpathway of pyrimidine deoxyribonucleotides de novo biosynthesis (E. coli)
Linked pathways: dCTP -> pyrimidine deoxyribonucleotides de novo biosynthesis I
Evidence in the reference record: experimental
